Carbon fixation in photosynthetic organisms in Methylovorus sp. (strain MP688)
Subsystem of Path2Models BMID000000141357, a genome-scale metabolic model of Methylovorus sp. (strain MP688). It holds 19 reactions and 28 genes.
The model assigns no subsystems; reactions are grouped by the KEGG pathway of their KEGG reaction, so a group may be only a fragment of its pathway. Arrows are two-way because the pipeline did not curate directions.

- D-fructofuranose 1,6-bisphosphate(4-) <=> D-glyceraldehyde 3-phosphate + glycerone phosphate in the intracellular. D-fructose-1,6-bisphosphate D-glyceraldehyde-3-phosphate-lyase (glycerone-phosphate-forming) (EC 4.1.2.13), encoded by MPQ_0509 or MetaCyc_GHJT_509_MONOMER.
- H(+) + NADH(2-) + 3-phosphonato-D-glyceroyl phosphate(4-) <=> D-glyceraldehyde 3-phosphate + NAD(+) + phosphate in the intracellular. D-glyceraldehyde-3-phosphate:NAD+ oxidoreductase (phosphorylating) (EC 1.2.1.12, 1.2.1.13, 1.2.1.59), encoded by MPQ_0506 or MetaCyc_GHJT_506_MONOMER or MetaCyc_GHJT_662_MONOMER.
- glycerone phosphate <=> D-glyceraldehyde 3-phosphate in the intracellular. D-glyceraldehyde-3-phosphate aldose-ketose-isomerase (EC 5.3.1.1), encoded by MPQ_0702 or MetaCyc_GHJT_702_MONOMER.
- sedoheptulose 7-phosphate(2-) + D-glyceraldehyde 3-phosphate <=> D-xylulose 5-phosphate(2-) + D-ribose 5-phosphate in the intracellular. Sedoheptulose-7-phosphate:D-glyceraldehyde-3-phosphate glycolaldehyde transferase (EC 2.2.1.1), encoded by MPQ_0505 or MetaCyc_GHJT_505_MONOMER.
- D-ribulose 5-phosphate(2-) <=> D-ribose 5-phosphate in the intracellular. D-ribose-5-phosphate aldose-ketose-isomerase (EC 5.3.1.20, 5.3.1.6), encoded by MPQ_0175 or MPQ_1201 or MetaCyc_GHJT_175_MONOMER or MetaCyc_GHJT_1201_MONOMER.
- D-xylulose 5-phosphate(2-) <=> D-ribulose 5-phosphate(2-) in the intracellular. D-Ribulose-5-phosphate 3-epimerase (EC 5.1.3.1), encoded by MPQ_2463 or MetaCyc_GHJT_2463_MONOMER.
- D-xylulose 5-phosphate(2-) + D-erythrose 4-phosphate(2-) <=> D-glyceraldehyde 3-phosphate + beta-D-fructofuranose 6-phosphate(2-) in the intracellular. D-Fructose 6-phosphate:D-glyceraldehyde-3-phosphate glycolaldehyde transferase (EC 2.2.1.1), encoded by MPQ_0505 or MetaCyc_GHJT_505_MONOMER.
- H(+) + 3-phosphonato-D-glyceroyl phosphate(4-) + NADPH <=> NADP(+) + D-glyceraldehyde 3-phosphate + phosphate in the intracellular. D-glyceraldehyde-3-phosphate:NADP+ oxidoreductase (phosphorylating) (EC 1.2.1.13, 1.2.1.59), encoded by MPQ_0506 or MetaCyc_GHJT_506_MONOMER or MetaCyc_GHJT_662_MONOMER.
- CO(2) + pyruvate + NADPH <=> NADP(+) + (S)-malate in the intracellular. (S)-Malate:NADP+ oxidoreductase(oxaloacetate-decarboxylating) (EC 1.1.1.38, 1.1.1.39, 1.1.1.40, 4.1.1.3), encoded by MPQ_2154 or MetaCyc_GHJT_2154_MONOMER.
- NAD(+) + (S)-malate <=> NADH(2-) + CO(2) + pyruvate in the intracellular. (S)-malate:NAD+ oxidoreductase (decarboxylating) (EC 1.1.1.38, 1.1.1.39, 1.1.1.40, 4.1.1.3), encoded by MPQ_2154 or MetaCyc_GHJT_2154_MONOMER.
- H(+) + oxaloacetate + phosphate <=> CO(2) + H2O + phosphoenolpyruvate in the intracellular. phosphate:oxaloacetate carboxy-lyase (adding phosphate;phosphoenolpyruvate-forming) (EC 4.1.1.31), encoded by MPQ_1509.
- CO(2) + ADP + phosphoenolpyruvate <=> ATP + oxaloacetate in the intracellular. ATP:oxaloacetate carboxy-lyase (transphosphorylating;phosphoenolpyruvate-forming) (EC 4.1.1.49), encoded by MPQ_1509 or MetaCyc_GHJT_1509_MONOMER.
- oxaloacetate + L-glutamate <=> 2-oxoglutarate + L-aspartate(1-) in the intracellular. L-Aspartate:2-oxoglutarate aminotransferase (EC 2.6.1.1), encoded by MPQ_1336 or MPQ_0911 or MetaCyc_GHJT_1336_MONOMER.
- pyruvate + L-glutamate <=> 2-oxoglutarate + L-alanine zwitterion in the intracellular. L-Alanine:2-oxoglutarate aminotransferase (EC 2.6.1.2), encoded by MPQ_0911 or MPQ_1336.
- H(+) + oxaloacetate + NADPH <=> NADP(+) + (S)-malate in the intracellular. (S)-malate:NADP+ oxidoreductase (EC 1.1.1.299, 1.1.1.82), encoded by MetaCyc_GHJT_2154_MONOMER.
- H(+) + NADH(2-) + oxaloacetate <=> NAD(+) + (S)-malate in the intracellular. (S)-malate:NAD+ oxidoreductase (EC 1.1.1.299, 1.1.1.37, 1.1.1.38), encoded by MetaCyc_GHJT_10_MONOMER.
- H2O + D-fructofuranose 1,6-bisphosphate(4-) <=> beta-D-fructofuranose 6-phosphate(2-) + phosphate in the intracellular. D-Fructose-1,6-bisphosphate 1-phosphohydrolase (EC 3.1.3.11), encoded by MPQ_2127 or MetaCyc_GHJT_1862_MONOMER or MetaCyc_GHJT_2127_MONOMER.
- D-erythrose 4-phosphate(2-) + glycerone phosphate <=> sedoheptulose 1,7-bisphosphate(4-) in the intracellular. Sedoheptulose 1,7-bisphosphate D-glyceraldehyde-3-phosphate-lyase (EC 4.1.2.-, 4.1.2.13), encoded by MPQ_0509.
- 3-phosphonato-D-glyceroyl phosphate(4-) + ADP <=> 3-phospho-D-glycerate + ATP in the intracellular. ATP:3-phospho-D-glycerate 1-phosphotransferase (EC 2.7.2.3), encoded by MPQ_0507 or MetaCyc_GHJT_507_MONOMER.

Genes: MPQ_0509, MetaCyc_GHJT_509_MONOMER, MPQ_0506, MetaCyc_GHJT_506_MONOMER, MetaCyc_GHJT_662_MONOMER, MPQ_0702, MetaCyc_GHJT_702_MONOMER, MPQ_2127, MetaCyc_GHJT_1862_MONOMER, MetaCyc_GHJT_2127_MONOMER, MPQ_0507, MetaCyc_GHJT_507_MONOMER, MPQ_0505, MetaCyc_GHJT_505_MONOMER, MPQ_0175, MPQ_1201, MetaCyc_GHJT_175_MONOMER, MetaCyc_GHJT_1201_MONOMER, MPQ_2463, MetaCyc_GHJT_2463_MONOMER, MPQ_1336, MPQ_0911, MetaCyc_GHJT_1336_MONOMER, MPQ_1509, MPQ_2154, MetaCyc_GHJT_2154_MONOMER, MetaCyc_GHJT_1509_MONOMER, MetaCyc_GHJT_10_MONOMER